# Cell cycle organisation > mitosis and meiosis > sister chromatid separation > cohesin loading > adherin-recruiting kinase (CDC7)

Organism: Helianthus annuus
Source: MapMan bin assignment (PLAZA 5.0)

Genes assigned to this bin (1):
- HanXRQChr13g0418201

Identifier: 13.3.4.2.2
Parent bin: Cell cycle organisation > mitosis and meiosis > sister chromatid separation > cohesin loading
